Organism: Phocoena sinus. Proteins placed by automatic annotation (unreviewed entries).

Member: NADP-retinol dehydrogenase (EC 1.1.1.300). Genes: RDH10 (A0A8C9B7J8)
  all-trans-retinol + NADP(+) = all-trans-retinal + NADPH + H(+) [RHEA:25033]
Member: hydroperoxy icosatetraenoate dehydratase (EC 4.2.1.152). Genes: CYP1A1 (A0A8C9BAQ7)
  all-trans-retinol + reduced [NADPH--hemoprotein reductase] + O2 = all-trans-retinal + oxidized [NADPH--hemoprotein reductase] + 2 H2O + H(+) [RHEA:42092]
  estrone + reduced [NADPH--hemoprotein reductase] + O2 = 2-hydroxyestrone + oxidized [NADPH--hemoprotein reductase] + H2O + H(+) [RHEA:47208]
  estrone + reduced [NADPH--hemoprotein reductase] + O2 = 4-hydroxyestrone + oxidized [NADPH--hemoprotein reductase] + H2O + H(+) [RHEA:47292]
  17beta-estradiol + reduced [NADPH--hemoprotein reductase] + O2 = 2-hydroxy-17beta-estradiol + oxidized [NADPH--hemoprotein reductase] + H2O + H(+) [RHEA:47212]
  (5Z,8Z,11Z,14Z)-eicosatetraenoate + reduced [NADPH--hemoprotein reductase] + O2 = (14R,15S)-epoxy-(5Z,8Z,11Z)-eicosatrienoate + oxidized [NADPH--hemoprotein reductase] + H2O + H(+) [RHEA:49860]
  17beta-estradiol + reduced [NADPH--hemoprotein reductase] + O2 = 4-hydroxy-17beta-estradiol + oxidized [NADPH--hemoprotein reductase] + H2O + H(+) [RHEA:47280]
  (4Z,7Z,10Z,13Z,16Z,19Z)-docosahexaenoate + reduced [NADPH--hemoprotein reductase] + O2 = (19R,20S)-epoxy-(4Z,7Z,10Z,13Z,16Z)-docosapentaenoate + oxidized [NADPH--hemoprotein reductase] + H2O + H(+) [RHEA:52120]
  all-trans-retinal + reduced [NADPH--hemoprotein reductase] + O2 = all-trans-retinoate + oxidized [NADPH--hemoprotein reductase] + H2O + 2 H(+) [RHEA:42088]
  (15S)-hydroperoxy-(5Z,8Z,11Z,13E)-eicosatetraenoate = 15-oxo-(5Z,8Z,11Z,13E)-eicosatetraenoate + H2O [RHEA:48636]
  (5S)-hydroperoxy-(6E,8Z,11Z,14Z)-eicosatetraenoate = 5-oxo-(6E,8Z,11Z,14Z)-eicosatetraenoate + H2O [RHEA:48632]
  (12S)-hydroperoxy-(5Z,8Z,10E,14Z)-eicosatetraenoate = 12-oxo-(5Z,8Z,10E,14Z)-eicosatetraenoate + H2O [RHEA:37947]
  (13S)-hydroperoxy-(9Z,11E)-octadecadienoate = 13-oxo-(9Z,11E)-octadecadienoate + H2O [RHEA:48716]
  (5Z,8Z,11Z,14Z,17Z)-eicosapentaenoate + reduced [NADPH--hemoprotein reductase] + O2 = (17R,18S)-epoxy-(5Z,8Z,11Z,14Z)-eicosatetraenoate + oxidized [NADPH--hemoprotein reductase] + H2O + H(+) [RHEA:39779]
  (5Z,8Z,11Z,14Z)-eicosatetraenoate + reduced [NADPH--hemoprotein reductase] + O2 = 19-hydroxy-(5Z,8Z,11Z,14Z)-eicosatetraenoate + oxidized [NADPH--hemoprotein reductase] + H2O + H(+) [RHEA:39759]
Member: hydroperoxy icosatetraenoate dehydratase (EC 4.2.1.152). Genes: CYP1A1 (A0A8C9B2H1)
  all-trans-retinol + reduced [NADPH--hemoprotein reductase] + O2 = all-trans-retinal + oxidized [NADPH--hemoprotein reductase] + 2 H2O + H(+) [RHEA:42092]
  estrone + reduced [NADPH--hemoprotein reductase] + O2 = 4-hydroxyestrone + oxidized [NADPH--hemoprotein reductase] + H2O + H(+) [RHEA:47292]
  17beta-estradiol + reduced [NADPH--hemoprotein reductase] + O2 = 2-hydroxy-17beta-estradiol + oxidized [NADPH--hemoprotein reductase] + H2O + H(+) [RHEA:47212]
  estrone + reduced [NADPH--hemoprotein reductase] + O2 = 2-hydroxyestrone + oxidized [NADPH--hemoprotein reductase] + H2O + H(+) [RHEA:47208]
  (5Z,8Z,11Z,14Z)-eicosatetraenoate + reduced [NADPH--hemoprotein reductase] + O2 = (14R,15S)-epoxy-(5Z,8Z,11Z)-eicosatrienoate + oxidized [NADPH--hemoprotein reductase] + H2O + H(+) [RHEA:49860]
  (4Z,7Z,10Z,13Z,16Z,19Z)-docosahexaenoate + reduced [NADPH--hemoprotein reductase] + O2 = (19R,20S)-epoxy-(4Z,7Z,10Z,13Z,16Z)-docosapentaenoate + oxidized [NADPH--hemoprotein reductase] + H2O + H(+) [RHEA:52120]
  17beta-estradiol + reduced [NADPH--hemoprotein reductase] + O2 = 4-hydroxy-17beta-estradiol + oxidized [NADPH--hemoprotein reductase] + H2O + H(+) [RHEA:47280]
  all-trans-retinal + reduced [NADPH--hemoprotein reductase] + O2 = all-trans-retinoate + oxidized [NADPH--hemoprotein reductase] + H2O + 2 H(+) [RHEA:42088]
  (5S)-hydroperoxy-(6E,8Z,11Z,14Z)-eicosatetraenoate = 5-oxo-(6E,8Z,11Z,14Z)-eicosatetraenoate + H2O [RHEA:48632]
  (12S)-hydroperoxy-(5Z,8Z,10E,14Z)-eicosatetraenoate = 12-oxo-(5Z,8Z,10E,14Z)-eicosatetraenoate + H2O [RHEA:37947]
  (15S)-hydroperoxy-(5Z,8Z,11Z,13E)-eicosatetraenoate = 15-oxo-(5Z,8Z,11Z,13E)-eicosatetraenoate + H2O [RHEA:48636]
  (13S)-hydroperoxy-(9Z,11E)-octadecadienoate = 13-oxo-(9Z,11E)-octadecadienoate + H2O [RHEA:48716]
  (5Z,8Z,11Z,14Z,17Z)-eicosapentaenoate + reduced [NADPH--hemoprotein reductase] + O2 = (17R,18S)-epoxy-(5Z,8Z,11Z,14Z)-eicosatetraenoate + oxidized [NADPH--hemoprotein reductase] + H2O + H(+) [RHEA:39779]
  (5Z,8Z,11Z,14Z)-eicosatetraenoate + reduced [NADPH--hemoprotein reductase] + O2 = 19-hydroxy-(5Z,8Z,11Z,14Z)-eicosatetraenoate + oxidized [NADPH--hemoprotein reductase] + H2O + H(+) [RHEA:39759]
Member: hydroperoxy icosatetraenoate dehydratase (EC 4.2.1.152). Genes: CYP1A2 (A0A8C9B0V2)
  all-trans-retinol + reduced [NADPH--hemoprotein reductase] + O2 = all-trans-retinal + oxidized [NADPH--hemoprotein reductase] + 2 H2O + H(+) [RHEA:42092]
  estrone + reduced [NADPH--hemoprotein reductase] + O2 = 4-hydroxyestrone + oxidized [NADPH--hemoprotein reductase] + H2O + H(+) [RHEA:47292]
  17beta-estradiol + reduced [NADPH--hemoprotein reductase] + O2 = 2-hydroxy-17beta-estradiol + oxidized [NADPH--hemoprotein reductase] + H2O + H(+) [RHEA:47212]
  estrone + reduced [NADPH--hemoprotein reductase] + O2 = 2-hydroxyestrone + oxidized [NADPH--hemoprotein reductase] + H2O + H(+) [RHEA:47208]
  (4Z,7Z,10Z,13Z,16Z,19Z)-docosahexaenoate + reduced [NADPH--hemoprotein reductase] + O2 = (19R,20S)-epoxy-(4Z,7Z,10Z,13Z,16Z)-docosapentaenoate + oxidized [NADPH--hemoprotein reductase] + H2O + H(+) [RHEA:52120]
  17beta-estradiol + reduced [NADPH--hemoprotein reductase] + O2 = 4-hydroxy-17beta-estradiol + oxidized [NADPH--hemoprotein reductase] + H2O + H(+) [RHEA:47280]
  (5Z,8Z,11Z,14Z)-eicosatetraenoate + reduced [NADPH--hemoprotein reductase] + O2 = (14R,15S)-epoxy-(5Z,8Z,11Z)-eicosatrienoate + oxidized [NADPH--hemoprotein reductase] + H2O + H(+) [RHEA:49860]
  all-trans-retinal + reduced [NADPH--hemoprotein reductase] + O2 = all-trans-retinoate + oxidized [NADPH--hemoprotein reductase] + H2O + 2 H(+) [RHEA:42088]
  (12S)-hydroperoxy-(5Z,8Z,10E,14Z)-eicosatetraenoate = 12-oxo-(5Z,8Z,10E,14Z)-eicosatetraenoate + H2O [RHEA:37947]
  (5S)-hydroperoxy-(6E,8Z,11Z,14Z)-eicosatetraenoate = 5-oxo-(6E,8Z,11Z,14Z)-eicosatetraenoate + H2O [RHEA:48632]
  (15S)-hydroperoxy-(5Z,8Z,11Z,13E)-eicosatetraenoate = 15-oxo-(5Z,8Z,11Z,13E)-eicosatetraenoate + H2O [RHEA:48636]
  (13S)-hydroperoxy-(9Z,11E)-octadecadienoate = 13-oxo-(9Z,11E)-octadecadienoate + H2O [RHEA:48716]
  (5Z,8Z,11Z,14Z,17Z)-eicosapentaenoate + reduced [NADPH--hemoprotein reductase] + O2 = (17R,18S)-epoxy-(5Z,8Z,11Z,14Z)-eicosatetraenoate + oxidized [NADPH--hemoprotein reductase] + H2O + H(+) [RHEA:39779]
  (5Z,8Z,11Z,14Z)-eicosatetraenoate + reduced [NADPH--hemoprotein reductase] + O2 = 19-hydroxy-(5Z,8Z,11Z,14Z)-eicosatetraenoate + oxidized [NADPH--hemoprotein reductase] + H2O + H(+) [RHEA:39759]

Pathway: retinol metabolism (cofactor metabolism) in Phocoena sinus.
